Protein translocation > peroxisome > importomer translocation system > cargo-receptor system
Triticum turgidum, MapMan bin assignment (PLAZA 5.0)

Identifier: 23.4.1.1
Parent bin: Protein translocation > peroxisome > importomer translocation system
Child terms with annotated genes: Protein translocation > peroxisome > importomer translocation system > cargo-receptor system > component Pex5 (3)

Protein translocation > peroxisome > importomer translocation system > cargo-receptor system > component Pex5 (3):
TRITD7Bv1G063030, TRITD6Av1G030950, TRITD7Av1G088850
